Inositol phosphate metabolism in Epilithonimonas vandammei
Subsystem of 2487071.3 (emmamglass/ProbioticsAndWomensHealth), a genome-scale metabolic model of Epilithonimonas vandammei. It holds 3 reactions and 3 genes.
The model file names no subsystems; reactions are grouped by the subsystem or pathway that their identifiers have in BiGG, VMH, KEGG or MetaCyc, so a group may be only a fragment of its pathway.
Gene identifiers with a prefix, such as fat:DVK85_06110, appear to be sequence matches in KEGG and can belong to other species.

reaction | equation | compartment | EC | gene rule | PMID
rxn16801_c: scyllo-inositol:NADP+ oxidoreductase | scyllo-Inositol + NADP ⇌ 2-Inosose + NADPH + H+ | cytosol | 1.1.1.-, 1.1.1.371 | fat:DVK85_06110 | -
rxn28543_c: Myo-Inositol-Hexaphosphate 3-Phosphohydrolase | Phytate + H2O ⇌ Inositol 1,2,4,5,6-pentakisphosphate + Phosphate | cytosol | 3.1.3.62, 3.1.3.8 | ctak:4412677_00867 | -
rxn16798_c: D-Chiro-Inositol:Nad+ Oxidoreductase | (+)-chiro-inositol + NAD ⇌ (2R,3R,4S,5S,6R)-2,3,4,5,6-pentahydroxycyclohexanone + NADH + H+ | cytosol | 1.1.1.18, 1.1.1.369 | vte:BHY08_01340 | -